Reactions with no subsystem in Erysipelatoclostridium sp1 (metagenomic species pangenome msp_0188) (part 3 of 3)
Subsystem of Gut microbiome atlas model msp_0188, a genome-scale metabolic model of Erysipelatoclostridium sp1 (metagenomic species pangenome msp_0188). It holds 567 reactions.

reaction | equation | compartment | EC | gene rule | PMID
rxn06394 | H2O + GM3 → Neu5Ac + LacCer | cytosol | 3.2.1.18 | - | -
Hydrogen selenide:NADP+ oxidoreductase | 3 NADP + 9 H+ + Selenite → 3 H2O + 3 NADPH + Selenide | cytosol | 1.8.1.2 | - | -
5,10-Methylenetetrahydrofolate:tRNA-UpsiC | 5-10-Methylenetetrahydrofolate + FADH2 + tRNA UpsiC → FAD + Tetrahydrofolate + tRNA TpsiC | cytosol | 2.1.1.74 | - | -
tRNA-guanine:queuine tRNA-ribosyltransferase | Base Q + tRNA guanine → H+ + Guanine + tRNA queuine | cytosol | 2.4.2.29 | - | -
Monocarboxylic acid amide amidohydrolase | H2O + Monocarboxylic acid amide → NH3 + Carboxylic acid | cytosol | 3.5.1.4 | - | -
UDPglucose:poly(glycerol-phosphate) alpha-D-glucosyltransferase | UDP-glucose + (Glycerophosphate)n ⇌ UDP + alpha-D-Glucosylpoly(glycerol phosphate) | cytosol | 2.4.1.52 | - | -
GDP-L-fucose:beta-D-galactosyl-R 2-fucosyltransferase | GDP-L-fucose + beta-D-Galactosyl-R ⇌ GDP + alpha-L-Fucosyl-1,2-beta-D-galactosyl-R | cytosol | 2.4.1.69 | - | -
S-(2-Hydroxyacyl)glutathione hydrolase | H2O + S-(2-Hydroxyacyl)glutathione → GSH + 2-Hydroxy carboxylate | cytosol | 3.1.2.6 | - | -
arsenate reductase | 2 GSH + 2 H+ + Arsenate ⇌ H2O + Oxidized glutathione + Arsenite | cytosol | 1.20.4.1 | - | -
S-Adenosyl-L-methionine:protein-L-isoaspartate O-methyltransferase | S-Adenosyl-L-methionine + Protein L-isoaspartate → S-Adenosyl-homocysteine + Protein L-isoaspartate methyl ester | cytosol | 2.1.1.77 | - | -
Aminoacyl-tRNA aminoacylhydrolase | H2O + N-Substituted aminoacyl-tRNA → H+ + tRNA + N-Substituted amino acid | cytosol | 3.1.1.29 | - | -
Digalactosyl-diacylglycerol galactohydrolase | H2O + DGDG → Galactose + MGDG | cytosol | 3.2.1.22 | - | -
Phosphatidylcholine:retinol-(cellular-retinol-binding-protein) | Lecithin + Retinol-(cellular-retinol-binding-protein) ⇌ 3-Lysolecithin + Retinyl-ester-(cellular-retinol-binding-protein) | cytosol | 2.3.1.135 | - | -
2-Acyl-sn-glycero-3-phosphocholine acylhydrolase | H2O + 3-Lysolecithin → Carboxylic acid + H+ + Glycerophosphocholine | cytosol | 3.1.1.5 | - | -
Biotin:apo-[acetyl-CoA:carbondioxide ligase (ADP-forming)] ligase | ATP + H+ + BIOT + Apo-[acetyl-CoA carboxylase] → PPi + AMP + Holo-[acetyl-CoA carboxylase] | cytosol | 6.3.4.15 | - | -
rxn06760 | H2O + GD1a → Neu5Ac + GM1 | cytosol | 3.2.1.18 | - | -
D-Galactosyl-N-acetyl-D-galactosaminyl-(N-acetylneuraminyl)-D- | H2O + GM1 → Galactose + GM2 | cytosol | 3.2.1.23 | - | -
rxn06752 | H2O + GM2 → Neu5Ac + GA2 | cytosol | 3.2.1.18 | - | -
Formate acetyltransferase-glycine | S-Adenosyl-L-methionine + Dihydroflavodoxin + [Formate C-acetyltransferase]-glycine ⇌ L-Methionine + 5'-Deoxyadenosine + Flavodoxin semiquinone + [Formate C-acetyltransferase]-glycin-2-yl radical | cytosol | 1.97.1.4 | - | -
Cyanoglycoside glucohydrolase | H2O + Cyanoglycoside → D-Glucose + Cyanohydrin | cytosol | 3.2.1.21 | - | -
UDP-glucose:1,2-diacyl-3-O-(alpha-D-glucopyranosyl)-sn-glycerol | UDP-glucose + 1,2-Diacyl-3-O-(alpha-D-glucopyranosyl)-sn-glycerol ⇌ UDP + Glcalpha1->2Glcalpha1->3acyl2Gro | cytosol | 2.4.1.208 | - | -
rxn06889 | cis-3-Chloro-2-propene-1-ol → 2 H+ + cis-3-Chloroallyl aldehyde | cytosol | 1.1.1.1 | - | -
Formyl-L-methionyl peptide amidohydrolase | H2O + Formyl-L-methionyl peptide ⇌ Formate + H+ + Methionyl peptide | cytosol | 3.5.1.88 | - | -
rubredoxin:superoxide oxidoreductase | 2 H+ + O2- + Reduced rubredoxin ⇌ H2O2 + Oxidized rubredoxin | cytosol | 1.15.1.2 | - | -
N-carbamoyl-L-amino acid amidohydrolase | H2O + H+ + N-Carbamoyl-L-amino acid ⇌ CO2 + NH3 + L-Amino acid | cytosol | 3.5.1.87 | - | -
rxn07056 | H2O + Amide → NH3 + Carboxylic acid | cytosol | 3.5.1.1, 3.5.1.2, 3.5.1.3, 3.5.1.4, 3.5.1.5, 3.5.1.6, 3.5.1.12, 3.5.1.19, 3.5.1.20, 3.5.1.29, 3.5.1.30, 3.5.1.35, 3.5.1.38, 3.5.1.42, 3.5.1.43, 3.5.1.44 | - | -
rxn07059 | NH3 + Amide → H2O + H+ + Amidines | cytosol | 3.5.3.5, 3.5.3.6, 3.5.3.9, 3.5.3.12, 3.5.3.13 | - | -
alpha-D-glucuronate:N-acetyl-beta-D-galactosaminyl-(1->4)-beta-D- | UDPglucuronate + N-Acetyl-beta-D-galactosaminyl-(1->4)-beta-D- glucuronosylproteoglycan ⇌ UDP + beta-D-Glucuronosyl-(1->3)-N-acetyl-beta-D-galactosaminyl-(1->4)- beta-D-glucuronosylproteoglycan | cytosol | 2.4.1.226 | - | -
NADH:quinone oxidoreductase | NADH + H+ + Chinone → NAD + Quinol | cytosol | 1.6.5.2 | - | -
rxn07846 | 2 GTP ⇌ 2 PPi + cdiGMP | cytosol | 4.6.1.- | - | -
cyclic bis(3->5')diguanylate 3-guanylylhydrolase | H2O + cdiGMP ⇌ 5'-Phosphoguanylyl(3'->5')guanosine | cytosol | 3.1.4.52 | - | -
3-oxoacyl-[acyl-carrier-protein] reductase (n-C12:1) | NADPH + H+ + 3-oxo-cis-dodec-5-enoyl-[acyl-carrier protein] → NADP + (R)-3-hydroxy-cis-dodec-5-enoyl-[acyl-carrier protein] | cytosol | 1.1.1.100 | - | -
3-oxoacyl-[acyl-carrier-protein] reductase (n-C14:1) | NADPH + H+ + 3-oxo-cis-myristol-7-eoyl-[acyl-carrier protein] → NADP + (R)-3-hydroxy-cis-myristol-7-eoyl-[acyl-carrier protein] | cytosol | 1.1.1.100 | - | -
3-oxoacyl-[acyl-carrier-protein] reductase (n-C16:1) | NADPH + H+ + 3-oxo-cis-palm-9-eoyl-[acyl-carrier protein] → NADP + (R)-3-hydroxy-cis-palm-9-eoyl-[acyl-carrier protein] | cytosol | 1.1.1.100 | - | -
3-oxoacyl-[acyl-carrier-protein] reductase (n-C18:0) | NADPH + H+ + 3-Oxooctadecanoyl-[acyl-carrier protein] → NADP + R-3-Hydroxyoctadecanoyl-acyl-carrierprotein- | cytosol | 1.1.1.100 | - | -
3-oxoacyl-[acyl-carrier-protein] reductase (n-C18:1) | NADPH + H+ + 3-oxo-cis-vacc-11-enoyl-[acyl-carrier protein] → NADP + (R)-3-hydroxy-cis-vacc-11-enoyl-[acyl-carrier protein] | cytosol | 1.1.1.100 | - | -
3-oxoacyl-[acyl-carrier-protein] reductase (n-C4:0) | NADPH + H+ + Acetoacetyl-ACP → NADP + (R)-3-Hydroxyacyl-[acyl-carrier protein] | cytosol | 1.1.1.100 | - | -
Arbutin 6-phosphate glucohydrolase | H2O + Arbutin-6P → D-glucose-6-phosphate + Quinol | cytosol | 3.2.1.86 | - | -
allantoate amidohydrolase | 2 H2O + 2 H+ + Allantoate → CO2 + 2 NH3 + Ureidoglycolate | cytosol | 3.5.3.9 | - | -
4-amino-2-methyl-5-phosphomethylpyrimidine synthetase | H2O + NAD + AIR → NADH + 2 Formate + 4 H+ + 4-Amino-5-phosphomethyl-2-methylpyrimidine | cytosol | - | - | -
enoyl-[acyl-carrier-protein] reductase (NADH) (n-C12:1) | NADH + H+ + trans-3-cis-5-dodecenoyl-[acyl-carrier protein] → NAD + cis-dodec-5-enoyl-[acyl-carrier protein] | cytosol | 1.3.1.9 | - | -
enoyl-[acyl-carrier-protein] reductase (NADH) (n-C14:1) | NADH + H+ + trans-3-cis-7-myristoleoyl-[acyl-carrier protein] → NAD + Tetradecenoyl-ACP | cytosol | 1.3.1.9 | - | -
enoyl-[acyl-carrier-protein] reductase (NADH) (n-C16:1) | NADH + H+ + trans-3-cis-9-palmitoleoyl-[acyl-carrier protein] → NAD + Hexadecenoyl-ACP | cytosol | 1.3.1.9 | - | -
enoyl-[acyl-carrier-protein] reductase (NADH) (n-C18:0) | NADH + H+ + trans-octadec-2-enoyl-[acyl-carrier protein] → NAD + Octadecanoyl-ACP | cytosol | 1.3.1.9 | - | -
enoyl-[acyl-carrier-protein] reductase (NADH) (n-C18:1) | NADH + H+ + trans-3-cis-11-vacceoyl-[acyl-carrier protein] → NAD + Octadecenoyl-ACP | cytosol | 1.3.1.9 | - | -
fatty-acid-CoA ligase (hexanoate transport via vectoral Co-A coupling) | ATP + CoA + H+ + Hexanoate → PPi + AMP + Hexanoyl-CoA | cytosol | 6.2.1.3 | - | -
Glycerophosphodiester phosphodiesterase (Glycerophosphoserine) | H2O + Glycerophosphoserine → L-Serine + Glycerol-3-phosphate | cytosol | 3.1.4.46 | - | -
Phosphatidylserine syntase (Ecoli) | L-Serine + CDP-diacylglycerol → CMP + phosphatidylserine (Ecoli) | cytosol | 2.7.8.8 | - | -
Phosphatidylserine decarboxylase (Ecoli) | H+ + phosphatidylserine (Ecoli) → CO2 + Phosphatidylethanolamine (Ecoli) | cytosol | 4.1.1.65 | - | -
heptosyltransferase IV (LPS core synthesis) | ADP-L-glycero-D-manno-heptose + glucosyl-glucosyl-galactosyl-glucosyl-inner core oligosaccharide lipid A ⇌ ADP + core oligosaccharide lipid A | cytosol | 2.4.1.56 | - | -
L-Lactate dehydrogenase (ubiquinone) | L-Lactate + Ubiquinone-8 → Pyruvate + Ubiquinol-8 | cytosol | 1.1.2.3 | - | -
L-Lactate dehydrogenase (menaquinone) | L-Lactate + Menaquinone 8 → Pyruvate + Menaquinol 8 | cytosol | 1.1.2.3 | - | -
Lysophospholipase L1 (2-acylglycerophosphoethanolamine, n-C12:0) (periplasm) | H2O + 1-Acyl-sn-glycero-3-phosphoethanolamine dodecanoyl → H+ + Glycerophosphoethanolamine + ddca | cytosol | 3.1.1.5 | - | -
Lysophospholipase L1 (2-acylglycerophosphoethanolamine, n-C14:0) (periplasm) | H2O + 1-Acyl-sn-glycero-3-phosphoethanolamine tetradecanoyl → H+ + Glycerophosphoethanolamine + Myristic acid | cytosol | 3.1.1.5 | - | -
Lysophospholipase L1 (2-acylglycerophosphoethanolamine, n-C14:1) (periplasm) | H2O + 1-Acyl-sn-glycero-3-phosphoethanolamine tetradec-7-enoyl → H+ + Glycerophosphoethanolamine + tetradecenoate | cytosol | 3.1.1.5 | - | -
Lysophospholipase L1 (2-acylglycerophosphoethanolamine, n-C16:0) (periplasm) | H2O + 1-Acyl-sn-glycero-3-phosphoethanolamine hexadecanoyl → H+ + Palmitate + Glycerophosphoethanolamine | cytosol | 3.1.1.5 | - | -
Lysophospholipase L1 (2-acylglycerophosphoethanolamine, n-C16:1) (periplasm) | H2O + 1-Acyl-sn-glycero-3-phosphoethanolamine hexadec-9-enoyl → H+ + Glycerophosphoethanolamine + hexadecenoate | cytosol | 3.1.1.5 | - | -
Lysophospholipase L1 (2-acylglycerophosphoethanolamine, n-C18:0) (periplasm) | H2O + H+ + L-2-Lysophosphatidylethanolamine → Glycerophosphoethanolamine + ocdca | cytosol | 3.1.1.5 | - | -
Lysophospholipase L1 (2-acylglycerophosphoethanolamine, n-C18:1) (periplasm) | H2O + L-2-Lysophosphatidylethanolamine → H+ + Glycerophosphoethanolamine + octadecenoate | cytosol | 3.1.1.5 | - | -
Lysophospholipase L1 (2-acylglycerophosphoglycerol, n-C12:0) (periplasm) | H2O + 1-Acyl-sn-glycero-3-phosphoglycerol dodecanoyl → H+ + ddca + Glycerophosphoglycerol | cytosol | 3.1.1.5 | - | -
Glycerophosphodiester phosphodiesterase (Glycerophosphoglycerol) | H2O + Glycerophosphoglycerol → Glycerol-3-phosphate + Glycerol | cytosol | 3.1.4.46 | - | -
Lysophospholipase L1 (2-acylglycerophosphoglycerol, n-C14:0) (periplasm) | H2O + 1-Acyl-sn-glycero-3-phosphoglycerol tetradecanoyl → H+ + Glycerophosphoglycerol + Myristic acid | cytosol | 3.1.1.5 | - | -
Lysophospholipase L1 (2-acylglycerophosphoglycerol, n-C14:1) (periplasm) | H2O + 1-Acyl-sn-glycero-3-phosphoglycerol tetradec-7-enoyl → H+ + Glycerophosphoglycerol + tetradecenoate | cytosol | 3.1.1.5 | - | -
Lysophospholipase L1 (2-acylglycerophosphoglycerol, n-C16:0) (periplasm) | H2O + 1-Acyl-sn-glycero-3-phosphoglycerol hexadecanoyl → H+ + Palmitate + Glycerophosphoglycerol | cytosol | 3.1.1.5 | - | -
Lysophospholipase L1 (2-acylglycerophosphoglycerol, n-C16:1) (periplasm) | H2O + 1-Acyl-sn-glycero-3-phosphoglycerol hexadec-9-enoyl → H+ + Glycerophosphoglycerol + hexadecenoate | cytosol | 3.1.1.5 | - | -
Lysophospholipase L1 (2-acylglycerophosphoglycerol, n-C18:0) (periplasm) | H2O + 1-Acyl-sn-glycero-3-phosphoglycerol octadecanoyl → H+ + ocdca + Glycerophosphoglycerol | cytosol | 3.1.1.5 | - | -
Lysophospholipase L1 (2-acylglycerophosphoglycerol, n-C18:1) (periplasm) | H2O + 1-Acyl-sn-glycero-3-phosphoglycerol octadec-11-enoyl → H+ + Glycerophosphoglycerol + octadecenoate | cytosol | 3.1.1.5 | - | -
Lysophospholipase L2 (2-acylglycerophosphotidate, n-C12:0) | H2O + 2-dodecanoyl-sn-glycerol 3-phosphate → H+ + Glycerol-3-phosphate + ddca | cytosol | 3.1.1.5 | - | -
Lysophospholipase L2 (2-acylglycerophosphotidate, n-C14:0) | H2O + 2-tetradecanoyl-sn-glycerol 3-phosphate → H+ + Glycerol-3-phosphate + Myristic acid | cytosol | 3.1.1.5 | - | -
Lysophospholipase L2 (2-acylglycerophosphotidate, n-C14:1) | H2O + 2-tetradec-7-enoyl-sn-glycerol 3-phosphate → H+ + Glycerol-3-phosphate + tetradecenoate | cytosol | 3.1.1.5 | - | -
Lysophospholipase L2 (2-acylglycerophosphotidate, n-C16:0) | H2O + 2-hexadecanoyl-sn-glycerol 3-phosphate → H+ + Glycerol-3-phosphate + Palmitate | cytosol | 3.1.1.5 | - | -
Lysophospholipase L2 (2-acylglycerophosphotidate, n-C16:1) | H2O + 2-hexadec-9-enoyl-sn-glycerol 3-phosphate → H+ + Glycerol-3-phosphate + hexadecenoate | cytosol | 3.1.1.5 | - | -
Lysophospholipase L2 (2-acylglycerophosphotidate, n-C18:0) | H2O + 2-octadecanoyl-sn-glycerol 3-phosphate → H+ + Glycerol-3-phosphate + ocdca | cytosol | 3.1.1.5 | - | -
Lysophospholipase L2 (2-acylglycerophosphotidate, n-C18:1) | H2O + 2-octadec-11-enoyl-sn-glycerol 3-phosphate → H+ + Glycerol-3-phosphate + octadecenoate | cytosol | 3.1.1.5 | - | -
Lysophospholipase L2 (2-acylglycerophosphoethanolamine, n-C12:0) | H2O + 2-Acyl-sn-glycero-3-phosphoethanolamine dodecanoyl → H+ + Glycerophosphoethanolamine + ddca | cytosol | 3.1.1.5 | - | -
Lysophospholipase L2 (2-acylglycerophosphoethanolamine, n-C14:0) | H2O + 2-Acyl-sn-glycero-3-phosphoethanolamine tetradecanoyl → H+ + Glycerophosphoethanolamine + Myristic acid | cytosol | 3.1.1.5 | - | -
Lysophospholipase L2 (2-acylglycerophosphoethanolamine, n-C14:1) | H2O + 2-Acyl-sn-glycero-3-phosphoethanolamine tetradec-7-enoyl → H+ + Glycerophosphoethanolamine + tetradecenoate | cytosol | 3.1.1.5 | - | -
Lysophospholipase L2 (2-acylglycerophosphoethanolamine, n-C16:0) | H2O + 2-Acyl-sn-glycero-3-phosphoethanolamine (n-C16:0) → H+ + Palmitate + Glycerophosphoethanolamine | cytosol | 3.1.1.5 | - | -
Lysophospholipase L2 (2-acylglycerophosphoethanolamine, n-C16:1) | H2O + 2-Acyl-sn-glycero-3-phosphoethanolamine hexadec-9-enoyl → H+ + Glycerophosphoethanolamine + hexadecenoate | cytosol | 3.1.1.5 | - | -
Lysophospholipase L2 (2-acylglycerophosphoethanolamine, n-C18:0) | H2O + 2-Acyl-sn-glycero-3-phosphoethanolamine (n-C18:0) → H+ + Glycerophosphoethanolamine + ocdca | cytosol | 3.1.1.5 | - | -
Lysophospholipase L2 (2-acylglycerophosphoethanolamine, n-C18:1) | H2O + 2-Acyl-sn-glycero-3-phosphoethanolamine octadec-11-enoyl → H+ + Glycerophosphoethanolamine + octadecenoate | cytosol | 3.1.1.5 | - | -
Lysophospholipase L2 (2-acylglycerophosphoglycerol, n-C12:0) | H2O + 2-Acyl-sn-glycero-3-phosphoglycerol dodecanoyl → H+ + ddca + Glycerophosphoglycerol | cytosol | 3.1.1.5 | - | -
Lysophospholipase L2 (2-acylglycerophosphoglycerol, n-C14:0) | H2O + 2-Acyl-sn-glycero-3-phosphoglycerol tetradecanoyl → H+ + Glycerophosphoglycerol + Myristic acid | cytosol | 3.1.1.5 | - | -
Lysophospholipase L2 (2-acylglycerophosphoglycerol, n-C14:1) | H2O + 2-Acyl-sn-glycero-3-phosphoglycerol tetradec-7-enoyl → H+ + Glycerophosphoglycerol + tetradecenoate | cytosol | 3.1.1.5 | - | -
Lysophospholipase L2 (2-acylglycerophosphoglycerol, n-C16:0) | H2O + 2-Acyl-sn-glycero-3-phosphoglycerol hexadecanoyl → H+ + Palmitate + Glycerophosphoglycerol | cytosol | 3.1.1.5 | - | -
Lysophospholipase L2 (2-acylglycerophosphoglycerol, n-C16:1) | H2O + 2-Acyl-sn-glycero-3-phosphoglycerol hexadec-9-enoyl → H+ + Glycerophosphoglycerol + hexadecenoate | cytosol | 3.1.1.5 | - | -
Lysophospholipase L2 (2-acylglycerophosphoglycerol, n-C18:0) | H2O + 2-Acyl-sn-glycero-3-phosphoglycerol octadecanoyl → H+ + ocdca + Glycerophosphoglycerol | cytosol | 3.1.1.5 | - | -
Lysophospholipase L2 (2-acylglycerophosphoglycerol, n-C18:1) | H2O + 2-Acyl-sn-glycero-3-phosphoglycerol octadec-11-enoyl → H+ + Glycerophosphoglycerol + octadecenoate | cytosol | 3.1.1.5 | - | -
Lysyl-tRNA synthetase | ATP + L-Lysine + H+ + tRNA(Lys) → PPi + AMP + L-Lysine-tRNA (Lys) | cytosol | 6.1.1.6 | - | -
murein L,D-carboxypeptidase (murein5px4p) (periplasm) | H2O + two disacharide linked murein units, pentapeptide crosslinked tetrapeptide (A2pm->D-ala) (middle of chain) ⇌ Ala-Ala + two disacharide linked murein units, tripeptide crosslinked tetrapeptide (A2pm->D-ala) (middle of chain) | cytosol | 3.4.17.13 | - | -
murein L,D-carboxypeptidase (murein5p5p) (periplasm) | H2O + two linked disacharide pentapeptide murein units (uncrosslinked, middle of chain) ⇌ Ala-Ala + two linked disacharide pentapeptide and tripeptide murein units (uncrosslinked, middle of chain) | cytosol | 3.4.17.13 | - | -
murein L,D-carboxypeptidase (murein5px3p) (periplasm) | H2O + two disacharide linked murein units, pentapeptide corsslinked tripeptide (A2pm->A2pm) (middle of chain) ⇌ Ala-Ala + two disacharide linked murein units, tripeptide crosslinked tripeptide (A2pm->A2pm) (middle of chain) | cytosol | 3.4.17.13 | - | -
5'-nucleotidase (dIMP) | H2O + dIMP → Phosphate + H+ + Deoxyinosine | cytosol | 3.1.3.5 | - | -
Nucleoside triphosphate tripolyhydrolase | H2O + GTP → H+ + Guanosine + Triphosphate | cytosol | 3.1.5.1 | - | -
polyphosphate kinase | ATP + Phosphate + H+ ⇌ ADP + PPi | cytosol | 2.7.4.1 | - | -
UDP-N-acetyl-D-glucosamine pyrophosphohydrolase (periplasm) | H2O + UDP-N-acetylglucosamine → UMP + N-Acetyl-D-glucosamine1-phosphate | cytosol | 3.6.1.45 | - | -
N-acetyl-D-glucosamine 1-phosphatase (periplasm) | H2O + N-Acetyl-D-glucosamine1-phosphate → Phosphate + H+ + N-Acetyl-D-glucosamine | cytosol | 3.1.3.10 | - | -
UDPgalactose pyrophosphohydrolase | H2O + UDP-galactose → UMP + D-Galactose 1-phosphate | cytosol | 3.6.1.45 | - | -
D-galactose 1-phosphatase | H2O + D-Galactose 1-phosphate → Phosphate + H+ + Galactose | cytosol | 3.1.3.10 | - | -
UDP-D-glucuronate pyrophosphohydrolase (periplasm) | H2O + UDPglucuronate → UMP + D-Glucuronate 1-phosphate | cytosol | 3.6.1.45 | - | -
L-sorbitol dehydrogenase (L-sorbose-producing) | NADH + H+ + L-Sorbose → NAD + D-Gulitol | cytosol | 1.1.1.14 | - | -
1,4-alpha-glucan branching enzyme | Amylose ⇌ Glycogen | cytosol | 2.4.1.18 | - | -
cpd00155 phosphorylase | Phosphate + H+ + Glycogen ⇌ Glucose-1-phosphate + glycogen(n-1) | cytosol | 2.4.1.1 | - | -
glycogen phosphorylase | Phosphate + H+ + branching glycogen ⇌ Glucose-1-phosphate + glycogen(n-1)branch | cytosol | 2.4.1.1 | - | -
glycogen synthase (ADPGlc) | ADPglucose + glycogen(n-1) ⇌ ADP + Glycogen | cytosol | 2.4.1.21 | - | -
1,4-alpha-glucan branching enzyme (glycogen -> bglycogen) | Glycogen ⇌ branching glycogen | cytosol | 2.4.1.18 | - | -
glycogen synthase (UDPGlc) | UDP-glucose + glycogen(n-1) ⇌ UDP + Glycogen | cytosol | 2.4.1.11 | - | -
glutamate-5-semialdehyde dehydrogenase | NADH + L-Glutamyl 5-phosphate ⇌ NAD + Phosphate + L-Glutamate5-semialdehyde | cytosol | 1.2.1.41 | - | -
fatty-acyl-ACP hydrolase | H2O + Octadecynoyl-ACP → H+ + ACP + octadecynoate | cytosol | 3.1.2.14 | - | -
fatty-acid--CoA ligase (octadecynoate) | ATP + CoA + H+ + octadecynoate → PPi + AMP + Octadecynoyl-CoA | cytosol | 6.2.1.3 | - | -
NADH dehydrogenase, mitochondrial | NADH + H+ + Ubiquinone-6 → NAD + Ubiquinol-6 | cytosol | 1.6.99.3 | - | -
mevalonate kinase (gtp) | GTP + Mevalonic acid → GDP + 5-phosphomevalonate | cytosol | 2.7.1.36 | - | -
cytosine 5-methyltransferase | S-Adenosyl-L-methionine + Cytosine → S-Adenosyl-homocysteine + H+ + 5-Methylcytosine | cytosol | 2.1.1.37 | - | -
dihydroxy-acid dehydratase (2,3-dihydroxy-3-methylpentanoate) | 2,3-Dihydroxy-3-methylvalerate → H2O + (R)-2-Oxo-3-methylpentanoate | cytosol | 4.2.1.9 | - | -
alpha-amylase | Starch ⇌ Dextrin | cytosol | 3.2.1.1 | - | -
alpha-N-arabinofuranosidase | 2 H2O + Arabinan ⇌ 3 L-Arabinose | cytosol | 3.2.1.55 | - | -
Salicin 6-phosphate glucohydrolase | H2O + Salicin-6P → D-glucose-6-phosphate + Saligenin | cytosol | 3.2.1.86 | - | -
xylan 1,4-beta-xylosidase | H2O + 1,4-beta-D-Xylan ⇌ Xylose | cytosol | 3.2.1.37 | - | -
fatty-acid--CoA ligase (Iso-C16:1) | ATP + CoA + Fatty acid (Iso-C16:1) → PPi + AMP + Iso-C16:1 CoA | cytosol | 6.2.1.3 | - | -
fatty-acid--CoA ligase (anteiso-C17:1) | ATP + CoA + Fatty acid (Anteiso-C17:1) → PPi + AMP + Anteiso-C17:1 CoA | cytosol | 6.2.1.3 | - | -
fatty-acid--CoA ligase (Iso-C17:1) | ATP + CoA + Fatty acid (Iso-C17:1) → PPi + AMP + Iso-C17:1 CoA | cytosol | 6.2.1.3 | - | -
dCMP deaminase (CMP) | H2O + CMP + H+ → NH3 + UMP | cytosol | 3.5.4.12 | - | -
NAD kinase (GTP) | NAD + GTP → NADP + GDP | cytosol | 2.7.1.23 | - | -
NAD kinase (dGTP) | NAD + dGTP → NADP + dGDP | cytosol | 2.7.1.23 | - | -
NAD kinase (dTTP) | NAD + TTP → NADP + dTDP | cytosol | 2.7.1.23 | - | -
cob(I)alamin adenosyltransferase | H2O + ATP + Cbl ⇌ Phosphate + PPi + Calomide | cytosol | 2.5.1.17 | - | -
Phosphatidylglycerol phosphate phosphatase (Ecoli) | H2O + Phosphatidylglycerophosphate → Phosphate + H+ + Phospatidylglycerol (Ecoli) | cytosol | 3.1.3.27 | - | -
CDP-glycerol:poly(glycerophosphate) glycerophosphotransferase | 45 CDPglycerol + N-Acetyl-beta-D-mannosaminyl-1,4-N-acetyl-D- glucosaminyldiphosphoundecaprenol → 45 CMP + Prenol-45n teichoic acid | cytosol | 2.7.8.12 | - | -
Poly(glycerol-phosphate) alpha-glucosyltransferase | 45 UDP-glucose + Prenol-45n teichoic acid → 45 UDP + Prenol-45n teichoic acid-glucose substituted | cytosol | 2.4.1.52 | - | -
Teichoic acid (unsubstituted) export | Prenol-45n teichoic acid + Peptidoglycan polymer (n-1 subunits) → Undecaprenylphosphate + glycerol teichoic acid (n=45), linked, unsubstituted | cytosol | 3.6.3.40 | - | -
Teichoic acid (D-alanine substituted) export | Prenol-45n teichoic acid-alanine substituted + Peptidoglycan polymer (n-1 subunits) → Undecaprenylphosphate + glycerol teichoic acid (n=45), linked, D-ala substituted | cytosol | 3.6.3.40 | - | -
isoheptadecanoyl-phosphatidylserine decarboxylase | CO2 + Diisoheptadecanoylphosphatidylethanolamine → 2 H+ + Diisoheptadecanoylphosphatidylserine | cytosol | 4.1.1.65 | - | -
anteisoheptadecanoyl-phosphatidylserine decarboxylase | CO2 + Dianteisoheptadecanoylphosphatidylethanolamine → 2 H+ + Dianteisoheptadecanoylphosphatidylserine | cytosol | 4.1.1.65 | - | -
isotetradecanoyl-phosphatidylserine decarboxylase | CO2 + Diisotetradecanoylphosphatidylethanolamine → 2 H+ + Diisotetradecanoylphosphatidylserine | cytosol | 4.1.1.65 | - | -
isopentadecanoyl-phosphatidylserine decarboxylase | CO2 + Diisopentadecanoylphosphatidylethanolamine → 2 H+ + Diisopentadecanoylphosphatidylserine | cytosol | 4.1.1.65 | - | -
anteisopentadecanoyl-phosphatidylserine decarboxylase | CO2 + Dianteisopentadecanoylphosphatidylethanolamine → 2 H+ + Dianteisopentadecanoylphosphatidylserine | cytosol | 4.1.1.65 | - | -
isohexadecanoyl-phosphatidylserine decarboxylase | CO2 + Diisohexadecanoylphosphatidylethanolamine → 2 H+ + Diisohexadecanoylphosphatidylserine | cytosol | 4.1.1.65 | - | -
palmitoyl-lipoteichoic acid synthesis (n=24), linked, unsubstituted | 24 CDPglycerol + Diglucosyl-1,2 dipalmitoylglycerol → 24 CMP + Palmitoyllipoteichoic acid (n=24), linked, unsubstituted | cytosol | 2.7.8.12 | - | -
palmitoyl-lipoteichoic acid synthesis (n=24), linked, glucose substituted | 24 UDP-glucose + Palmitoyllipoteichoic acid (n=24), linked, unsubstituted → 24 UDP + Palmitoyllipoteichoic acid (n=24), linked, glucose substituted | cytosol | 2.4.1.52 | - | -
myristoyl-lipoteichoic acid synthesis (n=24), linked, unsubstituted | 24 CDPglycerol + Diglucosyl-1,2 dimyristoylglycerol → 24 CMP + Myristoyllipoteichoic acid (n=24), linked, unsubstituted | cytosol | 2.7.8.12 | - | -
myristoyl-lipoteichoic acid synthesis (n=24), linked, glucose substituted | 24 UDP-glucose + Myristoyllipoteichoic acid (n=24), linked, unsubstituted → 24 UDP + Myristoyllipoteichoic acid (n=24), linked, glucose substituted | cytosol | 2.4.1.52 | - | -
stearoyl-lipoteichoic acid synthesis (n=24), linked, unsubstituted | 24 CDPglycerol + Diglucosyl-1,2 distearoylglycerol → 24 CMP + Stearoyllipoteichoic acid (n=24), linked, unsubstituted | cytosol | 2.7.8.12 | - | -
stearoyl-lipoteichoic acid synthesis (n=24), linked, glucose substituted | 24 UDP-glucose + Stearoyllipoteichoic acid (n=24), linked, unsubstituted → 24 UDP + Stearoyllipoteichoic acid (n=24), linked, glucose substituted | cytosol | 2.4.1.52 | - | -
isoheptadecanoyl-lipoteichoic acid synthesis (n=24), linked, unsubstituted | 24 CDPglycerol + Diglucosyl-1,2 diisoheptadecanoylglycerol → 24 CMP + Isoheptadecanoyllipoteichoic acid (n=24), linked, unsubstituted | cytosol | 2.7.8.12 | - | -
isoheptadecanoyl-lipoteichoic acid synthesis (n=24), linked, glucose substituted | 24 UDP-glucose + Isoheptadecanoyllipoteichoic acid (n=24), linked, unsubstituted → 24 UDP + Isoheptadecanoyllipoteichoic acid (n=24), linked, glucose substituted | cytosol | 2.4.1.52 | - | -
anteisoheptadecanoyl-lipoteichoic acid synthesis (n=24), linked, unsubstituted | 24 CDPglycerol + Diglucosyl-1,2 dianteisoheptadecanoylglycerol → 24 CMP + Anteisoheptadecanoyllipoteichoic acid (n=24), linked, unsubstituted | cytosol | 2.7.8.12 | - | -
anteisoheptadecanoyl-lipoteichoic acid synthesis (n=24), linked, glucose substituted | 24 UDP-glucose + Anteisoheptadecanoyllipoteichoic acid (n=24), linked, unsubstituted → 24 UDP + Anteisoheptadecanoyllipoteichoic acid (n=24), linked, glucose substituted | cytosol | 2.4.1.52 | - | -
isotetradecanoyl-lipoteichoic acid synthesis (n=24), linked, unsubstituted | 24 CDPglycerol + Diglucosyl-1,2 diisotetradecanoylglycerol → 24 CMP + Isotetradecanoyllipoteichoic acid (n=24), linked, unsubstituted | cytosol | 2.7.8.12 | - | -
isotetradecanoyl-lipoteichoic acid synthesis (n=24), linked, glucose substituted | 24 UDP-glucose + Isotetradecanoyllipoteichoic acid (n=24), linked, unsubstituted → 24 UDP + Isotetradecanoyllipoteichoic acid (n=24), linked, glucose substituted | cytosol | 2.4.1.52 | - | -
isopentadecanoyl-lipoteichoic acid synthesis (n=24), linked, unsubstituted | 24 CDPglycerol + Diglucosyl-1,2 diisopentadecanoylglycerol → 24 CMP + Isopentadecanoyllipoteichoic acid (n=24), linked, unsubstituted | cytosol | 2.7.8.12 | - | -
isopentadecanoyl-lipoteichoic acid synthesis (n=24), linked, glucose substituted | 24 UDP-glucose + Isopentadecanoyllipoteichoic acid (n=24), linked, unsubstituted → 24 UDP + Isopentadecanoyllipoteichoic acid (n=24), linked, glucose substituted | cytosol | 2.4.1.52 | - | -
anteisopentadecanoyl-lipoteichoic acid synthesis (n=24), linked, unsubstituted | 24 CDPglycerol + Diglucosyl-1,2 dianteisopentadecanoylglycerol → 24 CMP + Anteisopentadecanoyllipoteichoic acid (n=24), linked, unsubstituted | cytosol | 2.7.8.12 | - | -
anteisopentadecanoyl-lipoteichoic acid synthesis (n=24), linked, glucose substituted | 24 UDP-glucose + Anteisopentadecanoyllipoteichoic acid (n=24), linked, unsubstituted → 24 UDP + Anteisopentadecanoyllipoteichoic acid (n=24), linked, glucose substituted | cytosol | 2.4.1.52 | - | -
isohexadecanoyl-lipoteichoic acid synthesis (n=24), linked, unsubstituted | 24 CDPglycerol + Diglucosyl-1,2 diisohexadecanoylglycerol → 24 CMP + Isohexadecanoyllipoteichoic acid (n=24), linked, unsubstituted | cytosol | 2.7.8.12 | - | -
isohexadecanoyl-lipoteichoic acid synthesis (n=24), linked, glucose substituted | 24 UDP-glucose + Isohexadecanoyllipoteichoic acid (n=24), linked, unsubstituted → 24 UDP + Isohexadecanoyllipoteichoic acid (n=24), linked, glucose substituted | cytosol | 2.4.1.52 | - | -
fatty-acid--CoA ligase (Iso-C14:0) | ATP + CoA + H+ + fa1 → PPi + AMP + Iso-C14:0 CoA | cytosol | 6.2.1.3 | - | -
fatty-acid--CoA ligase (anteiso-C15:0) | ATP + CoA + H+ + fa4 → PPi + AMP + Anteiso-C15:0 CoA | cytosol | 6.2.1.3 | - | -
fatty-acid--CoA ligase (Iso-C15:0) | ATP + CoA + H+ + fa3 → PPi + AMP + Iso-C15:0 CoA | cytosol | 6.2.1.3 | - | -
fatty-acid--CoA ligase (Iso-C16:0) | ATP + CoA + H+ + fa6 → PPi + AMP + Iso-C16:0 CoA | cytosol | 6.2.1.3 | - | -
fatty-acid--CoA ligase (anteiso-C17:0) | ATP + CoA + H+ + fa12 → PPi + AMP + Anteiso-C17:0 CoA | cytosol | 6.2.1.3 | - | -
fatty-acid--CoA ligase (Iso-C17:0) | ATP + CoA + H+ + fa11 → PPi + AMP + Iso-C17:0 CoA | cytosol | 6.2.1.3 | - | -
Ferrochelatase | Protoporphyrin + Iron(II) mycobactin T ⇌ Heme + 2 H+ + mycobactin T | cytosol | - | - | -
ferrochelatase | Fe2+ + Protoporphyrin ⇌ Heme + 2 H+ | cytosol | - | - | -
Mycobactin Fe transfer | Iron(II) mycobactin T ⇌ Fe2+ + mycobactin T | cytosol | - | - | -
S-Adenosyl-L-methionine:tRNA (guanine-N1-)-methyltransferase | S-Adenosyl-L-methionine + tRNA guanine → S-Adenosyl-homocysteine + H+ + tRNA containing N1-methylguanine | cytosol | 2.1.1.31 | - | -
S-Adenosyl-L-methionine:tRNA (guanine-N7-)-methyltransferase | S-Adenosyl-L-methionine + tRNA guanine → S-Adenosyl-homocysteine + tRNA containing N7-methylguanine | cytosol | 2.1.1.33 | - | -
rxn11599 | H2O + Penicillin G → H+ + Benzylpenicilloic acid | cytosol | 3.5.2.6 | - | -
(3R)-3-Hydroxyacyl-CoA:NADP+ oxidoreductase | NADPH + H+ + 3-Oxodecanoyl-CoA ⇌ NADP + (R)-Hydroxydecanoyl-CoA | cytosol | 1.1.1.36 | - | -
(R)-Hydroxyacyl-CoA:NADP oxidoreductase | NADPH + H+ + 3-Oxododecanoyl-CoA ⇌ NADP + (R)-3-Hydroxydodecanoyl-CoA | cytosol | 1.1.1.36 | - | -
(3R)-3-Hydroxyacyl-CoA:NADP+ oxidoreductase | NADPH + H+ + 3-Oxotetradecanoyl-CoA ⇌ NADP + (R)-3-hydroxytetradecanoyl-coa | cytosol | 1.1.1.36 | - | -
(3R)-3-Hydroxyacyl-CoA:NADP+ oxidoreductase | NADPH + H+ + 3-Oxohexanoyl-CoA ⇌ NADP + (R)-Hydroxyhexanoyl-CoA | cytosol | 1.1.1.36 | - | -
(3R)-3-Hydroxyacyl-CoA:NADP+ oxidoreductase | NADPH + H+ + 3-Oxooctanoyl-CoA ⇌ NADP + (R)-Hydroxyoctanoyl-CoA | cytosol | 1.1.1.36 | - | -
adenine phosphoribosyltransferase | PPi + AICAR ⇌ PRPP + C04051 | cytosol | 2.4.2.7 | - | -
3-Hydroxybutyryl-CoA-hydratase | H2O + Crotonyl-CoA ⇌ 3-Hydroxybutyryl-CoA | cytosol | - | - | -
3-Hydroxybutyryl-CoA-reductase | NAD + 3-Hydroxybutyryl-CoA ⇌ NADH + H+ + Acetoacetyl-CoA | cytosol | - | - | -
ferredoxin-NADP reductase | NADP + H+ + ferrodoxin (reduced form 4:2) ⇌ NADPH + ferrodoxin (oxidized form 4:2) | cytosol | 1.18.1.2 | - | -
L-Lactate dehydrogenase (menaquinone-7) | L-Lactate + Menaquinone 7 → Pyruvate + mql7 | cytosol | 1.1.2.3 | - | -
L-Lactate dehydrogenase (methylmenaquinone-7) | L-Lactate + methylmenaquinone 7 → Pyruvate + methymenaquinol 7 | cytosol | 1.1.2.3 | - | -
NADH dehydrogenase (methylmenaquinone7 & no proton) | NADH + H+ + methylmenaquinone 7 → NAD + methymenaquinol 7 | cytosol | 1.6.99.3 | - | -
proline oxidase | L-Proline + Ubiquinone-8 → H+ + 1-Pyrroline-5-carboxylate + Ubiquinol-8 | cytosol | 1.5.1.2 | - | -
Spermidine dehydrogenase | 4-Aminobutanal + 1,3-Propanediamine + FADH2 → H2O + FAD + Spermidine | cytosol | - | - | -
Peptidoglycan subunit synthesis | 2 Undecaprenyl-diphospho-N-acetylmuramoyl--N-acetylglucosamine-L-ala-D-glu-meso-2-6-diaminopimeloyl-D-ala-D-ala → 2 H+ + 2 Bactoprenyl diphosphate + two linked disacharide pentapeptide murein units (uncrosslinked, middle of chain) | cytosol | - | - | -
[enzyme]-S-sulfanylcysteine:tRNA-uridine sulfurtransferase(ATP-hydrolysing) | ATP + tRNA uridine + C15812 ⇌ PPi + AMP + C15811 + tRNA containing s2U | cytosol | 2.8.1.4 | - | -
D-gluconate:NADP+ 2-oxidoreductase | NADPH + H+ + 2-Keto-D-gluconic acid → NADP + GLCN | cytosol | 1.1.1.215 | - | -
ATP:[protein]-L-tyrosine O-phosphotransferase (receptor-type) | ATP + Protein tyrosine → ADP + Protein tyrosine phosphate | cytosol | 2.7.10.1, 2.7.10.2, 2.7.12.1, 2.7.12.2 | - | -
Protein-tyrosine-phosphate phosphohydrolase | H2O + Protein tyrosine phosphate → Phosphate + H+ + Protein tyrosine | cytosol | 3.1.3.48 | - | -
Alditol:NAD+ 1-oxidoreductase | NADH + H+ + Aldose → NAD + Alditol | cytosol | 1.1.1.21 | - | -
Alditol:NADP+ 1-oxidoreductase | NADP + Alditol ⇌ NADPH + H+ + Aldose | cytosol | 1.1.1.21 | - | -
indolepyruvate ferredoxin oxidoreductase (hydroxyphenylpyvurate) | CoA + p-hydroxyphenylpyruvate + 2 ferredoxin (oxidized) 2[4Fe-4S] ⇌ CO2 + H+ + 4-Hydroxyphenylacetyl-CoA + 2 ferredoxin (reduced) 2[4Fe-4S] | cytosol | - | - | -
Ech Hydrogenase | ferredoxin (reduced) 2[4Fe-4S] ⇌ ferredoxin (oxidized) 2[4Fe-4S] | cytosol | - | - | -